Organism: Zootermopsis nevadensis. Proteins placed by automatic annotation (unreviewed entries).

Sub-pathway: L-homocysteine from S-adenosyl-L-homocysteine
Step 1 of 1: adenosylhomocysteinase (EC 3.13.2.1). Genes: L798_13929 (A0A067QR94), L798_11429 (A0A067R7M8)
  S-adenosyl-L-homocysteine + H2O = L-homocysteine + adenosine [RHEA:21708]

Pathway: L-homocysteine biosynthesis (amino-acid biosynthesis) in Zootermopsis nevadensis.
